MapMan bin: Coenzyme metabolism > S-adenosyl methionine (SAM) cycle
Species: Pisum sativum
Database: MapMan bin assignment (PLAZA 5.0)
Identifier: 7.3
Parent bin: Coenzyme metabolism
Child terms with annotated genes: Coenzyme metabolism > S-adenosyl methionine (SAM) cycle > S-adenosyl methionine synthetase (5); Coenzyme metabolism > S-adenosyl methionine (SAM) cycle > S-adenosyl homocysteine hydrolase (2)

Coenzyme metabolism > S-adenosyl methionine (SAM) cycle > S-adenosyl methionine synthetase (5):
Psat1g018040, Psat3g042160, Psat3g018200, Psat6g074640, Psat0ss1196g0320

Coenzyme metabolism > S-adenosyl methionine (SAM) cycle > S-adenosyl homocysteine hydrolase (2):
Psat5g099920, Psat7g075480
